# Cell cycle organisation > germline development > central cell fertilization > regulatory factor (GLAUCE)

Organism: Acer truncatum
Source: MapMan bin assignment (PLAZA 5.0)

Genes assigned to this bin (1):
- Atru.chr12.1648

Identifier: 13.7.3.1
Parent bin: Cell cycle organisation > germline development > central cell fertilization
